Organism: Glycine max
Source: MapMan bin assignment (PLAZA 5.0)

Genes assigned to this bin (6):
- LOC100775204 (protein MANNAN SYNTHESIS-RELATED)
- LOC100789772 (protein MANNAN SYNTHESIS-RELATED 1)
- LOC100807062 (protein MANNAN SYNTHESIS-RELATED 1)
- LOC100807616 (protein MANNAN SYNTHESIS-RELATED 1)
- LOC100813879 (DUF246 domain-containing protein At1g04910-like)
- LOC100818659 (O-fucosyltransferase family protein)

MapMan bin: Cell wall organisation > hemicellulose > heteromannan > biosynthesis > mannan biosynthesis accessory protein
Identifier: 21.2.3.1.2
Parent bin: Cell wall organisation > hemicellulose > heteromannan > biosynthesis
